Organism: Emiliania huxleyi CCMP1516. Proteins placed by automatic annotation (unreviewed entries).

Member: 3-hydroxyisobutyrate dehydrogenase (EC 1.1.1.31). Genes: EMIHUDRAFT_438754 (A0A0D3I488), EMIHUDRAFT_434867 (A0A0D3JW34)
  3-hydroxy-2-methylpropanoate + NAD(+) = 2-methyl-3-oxopropanoate + NADH + H(+) [RHEA:17681]

Pathway: L-valine degradation (amino-acid degradation) in Emiliania huxleyi CCMP1516.
